Organism: Physcomitrella patens

Inferred computationally, by protein orthology, from the curated rice pathway; names of forms and residue numbers follow that pathway's proteins.

Steps (the source gives no order):

Reaction 1: PP2C and SAPK8 form an PP2C:SAPK8 complex
Reaction: Homologues of PP2C-like + Homologues of SnRK2-like => PP2C:SnRK2 heterodimer
Takes place in: cytosol
Where:
  Homologues of PP2C-like = any of LOC112288133, LOC112284218
  Homologues of SnRK2-like = any of LOC112284037, LOC112283749, LOC112282596, LOC112282413
  PP2C:SnRK2 heterodimer = complex of Homologues of PP2C-like, Homologues of SnRK2-like

Reaction 2: SnRK2 + ATP => phospho-SnRK2 + ADP
Reaction: ATP + Homologues of SnRK2-like => ADP + Homologues of phospho-SnRK2 like
Takes place in: cytosol
Catalysed by: Homologues of SnRK2-like, protein kinase activity
Negative regulators: Homologues of PP2C-like
Where:
  Homologues of phospho-SnRK2 like = any of phospho-Pp3c6_11090 (LOC112284037), phospho-Pp3c6_16600 (LOC112283749), phospho-Pp3c5_21160 (LOC112282596), phospho-Pp3c5_17150 (LOC112282413)
  phospho-Pp3c6_11090 (LOC112284037): with phosphorylated residue
  phospho-Pp3c6_16600 (LOC112283749): with phosphorylated residue
  phospho-Pp3c5_21160 (LOC112282596): with phosphorylated residue
  phospho-Pp3c5_17150 (LOC112282413): with phosphorylated residue

Genes (6): LOC112282413, LOC112282596, LOC112283749, LOC112284037, LOC112284218, LOC112288133

These steps make up the pathway: Abscisic acid (ABA) mediated signaling
Plant Reactome R-PPA-3899351; GO: abscisic acid-activated signaling pathway (GO:0009738)

Part of: ABA biosynthesis and mediated signaling; Response to Drought; HSFA7/ HSFA6B-regulatory network-induced by drought and ABA.; Response to salinity